# Chromatin organisation > post-translational histone modification > histone acetylation > NuA4 histone acetyltransferase complex > module shared with NuA4/SWR1 complexes

Organism: Amborella trichopoda
Source: MapMan bin assignment (PLAZA 5.0)

Chromatin organisation > post-translational histone modification > histone acetylation > NuA4 histone acetyltransferase complex > module shared with NuA4/SWR1 complexes > component ARP4 (2):
- ATR0064G093
- ATR0737G114

Chromatin organisation > post-translational histone modification > histone acetylation > NuA4 histone acetyltransferase complex > module shared with NuA4/SWR1 complexes > component YAF9 (1):
ATR0820G278

Chromatin organisation > post-translational histone modification > histone acetylation > NuA4 histone acetyltransferase complex > module shared with NuA4/SWR1 complexes > recruitment factor component SWC4 (1):
ATR0564G334

Identifier: 12.3.1.1.5
Parent bin: Chromatin organisation > post-translational histone modification > histone acetylation > NuA4 histone acetyltransferase complex
Child terms with annotated genes: Chromatin organisation > post-translational histone modification > histone acetylation > NuA4 histone acetyltransferase complex > module shared with NuA4/SWR1 complexes > component ARP4 (2); Chromatin organisation > post-translational histone modification > histone acetylation > NuA4 histone acetyltransferase complex > module shared with NuA4/SWR1 complexes > component YAF9 (1); Chromatin organisation > post-translational histone modification > histone acetylation > NuA4 histone acetyltransferase complex > module shared with NuA4/SWR1 complexes > recruitment factor component SWC4 (1)
